Dimethylallyl diphosphate biosynthesis in Halobacterium jilantaiense

Class: Isoprenoid biosynthesis. Proteins placed by automatic annotation (unreviewed entries).

Sub-pathway: dimethylallyl diphosphate from isopentenyl diphosphate
Step 1 of 1: isopentenyl-diphosphate Delta-isomerase (EC 5.3.3.2). Genes: idi (SAMN04487945_2584, A0A1I0QGC7)
  isopentenyl diphosphate = dimethylallyl diphosphate [RHEA:23284]
